EMBL GEMs Roseovarius atlanticus R12B: Glycolysis / Gluconeogenesis
Organism: Roseovarius atlanticus R12B
17 reactions and 17 genes.
The model file names no subsystems; reactions are grouped by the subsystem or pathway that their identifiers have in BiGG, VMH, KEGG or MetaCyc, so a group may be only a fragment of its pathway.

reaction | equation | compartment | EC | gene rule | PMID
ENO: Enolase | D-Glycerate 2-phosphate <=> H2O + Phosphoenolpyruvate | cytosol | 4.2.1.11 | WP_057789521.1 | -
PYK: Pyruvate kinase | ADP + H+ + Phosphoenolpyruvate => ATP + Pyruvate | cytosol | 2.7.1.40 | WP_057790542.1 or WP_057794155.1 | -
POR_syn: Pyruvate-ferredoxin oxidoreductase | CoA + Pyruvate + 2 Oxidized ferredoxin => Acetyl-CoA + CO2 + H+ + 2 Reduced ferredoxin | cytosol | 1.2.7.1, 1.2.7.11 | - | -
FBA: Fructose-bisphosphate aldolase | D-Fructose 1,6-bisphosphate <=> Dihydroxyacetone phosphate + Glyceraldehyde 3-phosphate | cytosol | 4.1.2.13 | WP_057790072.1 | -
TPI: Triose-phosphate isomerase | Dihydroxyacetone phosphate <=> Glyceraldehyde 3-phosphate | cytosol | 5.3.1.1 | WP_057790068.1 or WP_057794007.1 | -
GAPD: Glyceraldehyde-3-phosphate dehydrogenase | Glyceraldehyde 3-phosphate + NAD+ + Phosphate <=> 3-Phospho-D-glyceroyl phosphate + H+ + NADH | cytosol | 1.2.1.59 | WP_057789712.1 | -
GAPDi_nadp: Glyceraldehyde-3-phosphate dehydrogenase (NAD(P)+) (phosphorylating) | 3-Phospho-D-glyceroyl phosphate + H+ + NADPH => Glyceraldehyde 3-phosphate + NADP+ + Phosphate | cytosol | 1.2.1.59 | WP_057789712.1 | -
PGK: Phosphoglycerate kinase | 3-Phospho-D-glycerate + ATP <=> 3-Phospho-D-glyceroyl phosphate + ADP | cytosol | 2.7.2.3 | WP_057790068.1 | -
FBP: Fructose-bisphosphatase | D-Fructose 1,6-bisphosphate + H2O => D-Fructose 6-phosphate + Phosphate | cytosol | 3.1.3.11 | WP_057794810.1 or WP_057795197.1 | -
PGI: Glucose-6-phosphate isomerase | D-Glucose 6-phosphate <=> D-Fructose 6-phosphate | cytosol | 5.3.1.9 | WP_057789525.1 | -
GCCc: Glycine-cleavage complex | NAD+ + Dihydrolipolprotein => H+ + NADH + Lipoylprotein | cytosol | 1.8.1.4 | WP_057789162.1 | -
HEX1: Hexokinase (D-glucose:ATP) | ATP + D-Glucose => ADP + D-Glucose 6-phosphate + H+ | cytosol | 2.7.1.2 | WP_057793369.1 | -
PEPCK_re: PEPCK re | GTP + Oxaloacetate => CO2 + GDP + Phosphoenolpyruvate | cytosol | 4.1.1.32 | WP_057794254.1 | -
PGM: Phosphoglycerate mutase | D-Glycerate 2-phosphate <=> 3-Phospho-D-glycerate | cytosol | 5.4.2.12 | WP_057793195.1 or WP_057795610.1 | -
GLCP: Glycogen phosphorylase | Glycogen + Phosphate => D-Glucose 1-phosphate | cytosol | - | - | -
GLGC: Glucose-1-phosphate adenylyltransferase | ATP + D-Glucose 1-phosphate + H+ => ADPglucose + Diphosphate | cytosol | 2.7.7.27 | WP_057795452.1 | -
GLCS1: Glycogen synthase (ADPGlc) | ADPglucose => ADP + Glycogen + H+ | cytosol | 2.4.1.21 | WP_057794517.1 | -